# Protein homeostasis > protein quality control > ER Quality Control (ERQC) machinery > BiP chaperone system > co-chaperone (P58/ERdj6)

Organism: Durio zibethinus
Source: MapMan bin assignment (PLAZA 5.0)

Genes assigned to this bin (3):
- Duzib093G0219
- Duzib106G1740
- Duzib128G0881

Identifier: 19.1.1.2.3
Parent bin: Protein homeostasis > protein quality control > ER Quality Control (ERQC) machinery > BiP chaperone system
